EMBL GEMs Halomonas jeotgali Hwa: Cofactor and Prosthetic Group Biosynthesis
Organism: Halomonas jeotgali Hwa
141 reactions and 123 genes.
The model file names no subsystems; reactions are grouped by the subsystem or pathway that their identifiers have in BiGG, VMH, KEGG or MetaCyc, so a group may be only a fragment of its pathway.

- Chorismate + L-Glutamine → 4-amino-4-deoxychorismate + L-Glutamate in the cytosol. 4-amino-4-deoxychorismate synthase (EC 2.6.1.85), no gene assigned.
- 4-amino-4-deoxychorismate → 4-Aminobenzoate + H+ + Pyruvate in the cytosol. 4-aminobenzoate synthase (EC 4.1.3.38), encoded by WP_017430581.1.
- Glyceraldehyde 3-phosphate + H+ + Pyruvate → CO2 + 1-deoxy-D-xylulose 5-phosphate in the cytosol. 1-deoxy-D-xylulose 5-phosphate synthase (EC 2.2.1.7), encoded by WP_017429293.1.
- 1-deoxy-D-xylulose 5-phosphate + H+ + Nicotinamide adenine dinucleotide phosphate - reduced → 2-C-methyl-D-erythritol 4-phosphate + Nicotinamide adenine dinucleotide phosphate in the cytosol. 1-deoxy-D-xylulose reductoisomerase (EC 1.1.1.267), encoded by WP_017431114.1.
- 2-C-methyl-D-erythritol 4-phosphate + CTP + H+ → 4-(cytidine 5'-diphospho)-2-C-methyl-D-erythritol + Diphosphate in the cytosol. 2-C-methyl-D-erythritol 4-phosphate cytidylyltransferase (EC 2.7.7.60), encoded by WP_017430999.1.
- 4-(cytidine 5'-diphospho)-2-C-methyl-D-erythritol + ATP → 2-phospho-4-(cytidine 5'-diphospho)-2-C-methyl-D-erythritol + ADP + H+ in the cytosol. 4-(cytidine 5'-diphospho)-2-C-methyl-D-erythritol kinase (EC 2.7.1.148), encoded by WP_051038338.1.
- 2-phospho-4-(cytidine 5'-diphospho)-2-C-methyl-D-erythritol → 2-C-methyl-D-erythritol 2,4-cyclodiphosphate + CMP in the cytosol. 2-C-methyl-D-erythritol 2,4-cyclodiphosphate synthase (EC 4.6.1.12), encoded by WP_017430998.1.
- 2-C-methyl-D-erythritol 2,4-cyclodiphosphate + Nicotinamide adenine dinucleotide - reduced → 1-hydroxy-2-methyl-2-(E)-butenyl 4-diphosphate + H2O + Nicotinamide adenine dinucleotide in the cytosol. 2C-methyl-D-erythritol 2,4 cyclodiphosphate dehydratase, encoded by WP_017431024.1.
- H+ + 1-hydroxy-2-methyl-2-(E)-butenyl 4-diphosphate + Nicotinamide adenine dinucleotide - reduced → Dimethylallyl diphosphate + H2O + Nicotinamide adenine dinucleotide in the cytosol. 1-hydroxy-2-methyl-2-(E)-butenyl 4-diphosphate reductase (dmpp) (EC 1.17.1.2), encoded by WP_017430275.1.
- Dimethylallyl diphosphate + Isopentenyl diphosphate → Geranyl diphosphate + Diphosphate in the cytosol. Dimethylallyltranstransferase (EC 2.5.1.1), encoded by WP_017429294.1.
- Geranyl diphosphate + Isopentenyl diphosphate → Farnesyl diphosphate + Diphosphate in the cytosol. Geranyltranstransferase (EC 2.5.1.10), encoded by WP_017429294.1.
- Farnesyl diphosphate + H2O + Protoheme → Heme O + Diphosphate in the cytosol. Heme O synthase (EC 2.5.1.-), encoded by WP_017430061.1.
- Farnesyl diphosphate + 5 Isopentenyl diphosphate → All-trans-Octaprenyl diphosphate + 5 Diphosphate in the cytosol. Octaprenyl pyrophosphate synthase (EC 2.5.1.90), encoded by WP_026106292.1.
- 1,4-Dihydroxy-2-naphthoate + H+ + All-trans-Octaprenyl diphosphate → 2-Demethylmenaquinol 8 + CO2 + Diphosphate in the cytosol. 1,4-dihydroxy-2-naphthoate octaprenyltransferase (EC 2.5.1.74), encoded by WP_017431060.1.
- 2-Demethylmenaquinol 8 + S-Adenosyl-L-methionine → S-Adenosyl-L-homocysteine + H+ + Menaquinol 8 in the cytosol. S-adenosylmethione:2-demthylmenaquinole methyltransferase (menaquinone 8) (EC 2.1.1.163), encoded by WP_017429607.1 or WP_017431065.1.
- 4-Hydroxybenzoate + All-trans-Octaprenyl diphosphate → 3-Octaprenyl-4-hydroxybenzoate + Diphosphate in the cytosol. Hydroxybenzoate octaprenyltransferase (EC 2.5.1.39), encoded by WP_026106043.1.
- 3-Octaprenyl-4-hydroxybenzoate + H+ → 2-Octaprenylphenol + CO2 in the cytosol. Octaprenyl-hydroxybenzoate decarboxylase (EC 4.1.1.98), encoded by WP_017431100.1.
- 2-Octaprenylphenol + 0.5 O2 → 2-Octaprenyl-6-hydroxyphenol in the cytosol. 2-Octaprenylphenol hydroxylase, encoded by WP_017429605.1.
- Farnesyl diphosphate + 8 Isopentenyl diphosphate → 8 Diphosphate + Undecaprenyl diphosphate in the cytosol. Undecaprenyl diphosphate synthase (EC 2.5.1, 2.5.1.31, 2.5.1.), encoded by WP_017431116.1.
- H+ + 1-hydroxy-2-methyl-2-(E)-butenyl 4-diphosphate + Nicotinamide adenine dinucleotide - reduced → H2O + Isopentenyl diphosphate + Nicotinamide adenine dinucleotide in the cytosol. 1-hydroxy-2-methyl-2-(E)-butenyl 4-diphosphate reductase (ipdp) (EC 1.17.1.2), encoded by WP_017430275.1 or WP_017431357.1.
- 1-deoxy-D-xylulose 5-phosphate + Nicotinamide adenine dinucleotide + O-Phospho-4-hydroxy-L-threonine → CO2 + H+ + 2 H2O + Nicotinamide adenine dinucleotide - reduced + Pyridoxine 5'-phosphate + Phosphate in the cytosol. Pyridoxine 5'-phosphate synthase, encoded by WP_017430544.1 and WP_017430985.1.
- O2 + Pyridoxine 5'-phosphate → Hydrogen peroxide + Pyridoxal 5'-phosphate in the cytosol. Pyridoxine 5'-phosphate oxidase (EC 1.4.3.5), encoded by WP_017430385.1 or WP_083871917.1.
- D-Alanine + Pyridoxal 5'-phosphate → Pyridoxamine 5'-phosphate + Pyruvate in the cytosol. D-alanine transaminase, encoded by WP_017429818.1 or WP_017430848.1 or (WP_017429818.1 and WP_017430848.1).
- H2O + O2 + Pyridoxamine 5'-phosphate → Hydrogen peroxide + Ammonium + Pyridoxal 5'-phosphate in the cytosol. Pyridoxamine 5'-phosphate oxidase (EC 1.4.3.5), encoded by WP_017430385.1 or WP_083871917.1.
- L-Alanine + Pyridoxal 5'-phosphate → Pyridoxamine 5'-phosphate + Pyruvate in the cytosol. Alanine transaminase, encoded by WP_017429818.1 or WP_017430848.1 or (WP_017429818.1 and WP_017430848.1).
- ATP + Dehydroglycine + 1-deoxy-D-xylulose 5-phosphate + H+ + IscS with bound sulfur + Nicotinamide adenine dinucleotide phosphate - reduced → 4-Methyl-5-(2-phosphoethyl)-thiazole + AMP + CO2 + 2 H2O + IscS sulfur acceptor protein + Nicotinamide adenine dinucleotide phosphate + Diphosphate in the cytosol. Thiazole phosphate synthesis, no gene assigned.
- 2-Methyl-4-amino-5-hydroxymethylpyrimidine diphosphate + 4-Methyl-5-(2-phosphoethyl)-thiazole + H+ → Diphosphate + Thiamin monophosphate in the cytosol. Thiamine-phosphate diphosphorylase (EC 2.5.1.3), encoded by WP_017429502.1.
- ATP + Thiamin monophosphate → ADP + Thiamine diphosphate in the cytosol. Thiamine-phosphate kinase (EC 2.7.4.16), encoded by WP_017430726.1.
- H2O + Thiamine diphosphate → H+ + Phosphate + Thiamin monophosphate in the cytosol. Thiamin pyrophosphatase (EC 3.6.1.15), encoded by WP_017429884.1 or WP_017430218.1.
- L-Cysteine + IscS sulfur acceptor protein → L-Alanine + IscS with bound sulfur in the cytosol. ISC Cysteine desulfuration, encoded by WP_017431018.1.
- IscS with bound sulfur + MoaD Protein with bound AMP + Nicotinamide adenine dinucleotide - reduced → AMP + IscS sulfur acceptor protein + MoaD Protein with thiocarboxylate + Nicotinamide adenine dinucleotide in the cytosol. MoaD sulfuration (nadh, assumed), no gene assigned.
- Cyclic pyranopterin monophosphate + Cu2+ + 2 MoaD Protein with thiocarboxylate → 5 H+ + 2 MoaD Protein with carboxylate + Molybdopterin in the cytosol. Molybdopterin synthase, no gene assigned.
- ATP + H+ + MoaD Protein with carboxylate → MoaD Protein with bound AMP + Diphosphate in the cytosol. Molybdopterin synthase sulfurylase, encoded by WP_017429948.1.
- ATP + H+ + Molybdopterin → Adenylated molybdopterin + Diphosphate in the cytosol. Molybdopterin adenylyltransferase (EC 2.7.7.75), encoded by WP_026106015.1.
- Molybdenum cofactor + Adenylated molybdopterin → AMP + Bis-molybdenum cofactor + Cu2+ in the cytosol. Bis-molybdenum cofactor synthase, encoded by WP_017428969.1.
- Bis-molybdenum cofactor + GTP + H+ → Bis-molybdopterin mono-guanine dinucleotide + Diphosphate in the cytosol. Bis-molybdopterin guanine dinucleotide synthase (single GDP), encoded by WP_017428968.1 or (WP_017428968.1 and WP_017430472.1).
- Bis-molybdopterin mono-guanine dinucleotide + GTP + H+ → Bis-molybdopterin guanine dinucleotide + Diphosphate in the cytosol. Bis-molybdopterin guanine dinucleotide synthase, encoded by WP_017428968.1 or (WP_017428968.1 and WP_017430472.1).
- 2 H+ + Molybdate + Adenylated molybdopterin → AMP + Cu2+ + H2O + Molybdenum cofactor in the cytosol. Molybdenum cofactor synthase, encoded by WP_017428969.1.
- ATP + Dihydropteroate + L-Glutamate → ADP + 7,8-Dihydrofolate + H+ + Phosphate in the cytosol. Dihydrofolate synthase (EC 6.3.2.17), encoded by WP_017430194.1.
- 7,8-Dihydrofolate + H+ + Nicotinamide adenine dinucleotide phosphate - reduced ⇌ Nicotinamide adenine dinucleotide phosphate + 5,6,7,8-Tetrahydrofolate in the cytosol. Dihydrofolate reductase (EC 1.5.1.3), encoded by WP_017430857.1.
- ATP + L-Cysteine + L-Glutamate → ADP + Gamma-L-Glutamyl-L-cysteine + H+ + Phosphate in the cytosol. Gamma-glutamylcysteine synthetase (EC 6.3.2.2), encoded by WP_026106221.1.
- ATP + Gamma-L-Glutamyl-L-cysteine + Glycine → ADP + Reduced glutathione + H+ + Phosphate in the cytosol. Glutathione synthetase (EC 6.3.2.3), encoded by WP_026106028.1.
- Formaldehyde + Reduced glutathione ⇌ Hydroxymethylglutathione in the cytosol. Formaldehyde glutathione ligase (spontaneous) (EC 4.4.1.22), spontaneous (no gene).
- Hydroxymethylglutathione + Nicotinamide adenine dinucleotide ⇌ S-Formylglutathione + H+ + Nicotinamide adenine dinucleotide - reduced in the cytosol. Formaldehyde dehydrogenase (EC 1.1.1, 1.1.1.284), encoded by WP_017430973.1.
- S-Formylglutathione + H2O → Formate + Reduced glutathione + H+ in the cytosol. S-Formylglutathione hydralase (EC 3.1.2.12), encoded by WP_017430972.1.
- Oxidized glutathione + H+ + Nicotinamide adenine dinucleotide phosphate - reduced ⇌ 2 Reduced glutathione + Nicotinamide adenine dinucleotide phosphate in the cytosol. Glutathione oxidoreductase (EC 1.8.1.7), encoded by WP_017430359.1.
- ATP + L-Glutamate + TRNA (Glu) → AMP + L-Glutamyl-tRNA(Glu) + Diphosphate in the cytosol. Glutamyl-tRNA synthetase (EC 6.1.1.24), encoded by WP_017429856.1 or WP_017431300.1.
- L-Glutamyl-tRNA(Glu) + H+ + Nicotinamide adenine dinucleotide phosphate - reduced → L-Glutamate 1-semialdehyde + Nicotinamide adenine dinucleotide phosphate + TRNA (Glu) in the cytosol. Glutamyl-tRNA reductase (EC 1.2.1.70), encoded by WP_017429944.1.
- L-Glutamate 1-semialdehyde ⇌ 5-Amino-4-oxopentanoate in the cytosol. Glutamate-1-semialdehyde aminotransferase (EC 5.4.3.8), encoded by WP_017429166.1.
- 2 5-Amino-4-oxopentanoate → H+ + 2 H2O + Porphobilinogen in the cytosol. Porphobilinogen synthase (EC 4.2.1.24), encoded by WP_017429600.1.
- H2O + 4 Porphobilinogen → Hydroxymethylbilane + 4 Ammonium in the cytosol. Hydroxymethylbilane synthase (EC 4.3.1.8), encoded by WP_017429240.1.
- Hydroxymethylbilane → H2O + Uroporphyrinogen III in the cytosol. Uroporphyrinogen-III synthase (EC 4.2.1.75), encoded by WP_017429239.1.
- 2 S-Adenosyl-L-methionine + Uroporphyrinogen III → 2 S-Adenosyl-L-homocysteine + Dihydrosirohydrochlorin + H+ in the cytosol. Uroporphyrinogen methyltransferase (EC 2.1.1.107), encoded by WP_017429238.1 or WP_017430204.1.
- Dihydrosirohydrochlorin + Nicotinamide adenine dinucleotide → H+ + Nicotinamide adenine dinucleotide - reduced + Sirohydrochlorin in the cytosol. Sirohydrochlorin dehydrogenase (NAD) (EC 1.3.1.76), encoded by WP_017430204.1.
- Fe2+ + Sirohydrochlorin → 3 H+ + Siroheme in the cytosol. Sirohydrochlorin ferrochelatase (EC 4.99.1.4), encoded by WP_017430204.1.
- 4 H+ + Uroporphyrinogen III → 4 CO2 + Coproporphyrinogen III in the cytosol. Uroporphyrinogen decarboxylase (uroporphyrinogen III) (EC 4.1.1.37), encoded by WP_040475240.1.
- Coproporphyrinogen III + 2 H+ + O2 → 2 CO2 + 2 H2O + Protoporphyrinogen IX in the cytosol. Coproporphyrinogen oxidase (O2 required) (EC 1.3.3.3), encoded by WP_017431039.1.
- 1.5 O2 + Protoporphyrinogen IX → 3 H2O + Protoporphyrin in the cytosol. Protoporphyrinogen oxidase (aerobic) (EC 1.3.3.4), encoded by WP_017429164.1 or WP_017429946.1.
- Fe2+ + Protoporphyrin → 2 H+ + Protoheme in the cytosol. Ferrochelatase (EC 4.99.1.1), encoded by WP_017430881.1.
- 2 S-Adenosyl-L-methionine + Coproporphyrinogen III → 2 CO2 + 2 5'-Deoxyadenosine + 2 L-Methionine + Protoporphyrinogen IX in the cytosol. Oxygen Independent coproporphyrinogen-III oxidase (EC 1.3.99.22), encoded by WP_017429168.1 or WP_026106103.1.
- 5'-Deoxyadenosine + H2O → 5'-deoxyribose + Adenine in the cytosol. 5'-deoxyadenosine nuclosidase, encoded by WP_017430318.1.
- L-Glutamate + 2-Oxo-3-hydroxy-4-phosphobutanoate ⇌ 2-Oxoglutarate + O-Phospho-4-hydroxy-L-threonine in the cytosol. O-Phospho-4-hydroxy-L-threonine:2-oxoglutarate aminotransferase (EC 2.6.1.52), encoded by WP_017430271.1.
- H2O + O-Phospho-4-hydroxy-L-threonine → 4-Hydroxy-L-threonine + Phosphate in the cytosol. 4-Hydroxy-L-threonine synthase (EC 4.2.3.1), encoded by WP_017431156.1.
- 2-Demethylmenaquinone 8 + S-Adenosyl-L-methionine → S-Adenosyl-L-homocysteine + H+ + Menaquinone 8 in the cytosol. S-adenosylmethione:2-demethylmenaquinone methyltransferase, encoded by WP_017429607.1 or WP_017430458.1.
- L-Aspartate + Menaquinone 8 → H+ + Iminoaspartate + Menaquinol 8 in the cytosol. L-aspartate oxidase, encoded by WP_017430012.1.
- Dihydroxyacetone phosphate + Iminoaspartate → 2 H2O + Phosphate + Quinolinate in the cytosol. Quinolinate synthase (EC 2.5.1.72), encoded by WP_026106095.1.
- 2 H+ + 5-Phospho-alpha-D-ribose 1-diphosphate + Quinolinate → CO2 + Nicotinate D-ribonucleotide + Diphosphate in the cytosol. Nicotinate-nucleotide diphosphorylase (carboxylating) (EC 2.4.2.19), encoded by WP_017429649.1 or WP_017431252.1.
- 5-amino-1-(5-phospho-D-ribosyl)imidazole + H2O → 4-Amino-2-methyl-5-phosphomethylpyrimidine + 2 Formate + 4 H+ in the cytosol. 4-amino-2-methyl-5-phosphomethylpyrimidine synthetase, no gene assigned.
- 4-Amino-2-methyl-5-phosphomethylpyrimidine + ATP → 2-Methyl-4-amino-5-hydroxymethylpyrimidine diphosphate + ADP in the cytosol. Phosphomethylpyrimidine kinase (EC 2.7.4.7), encoded by WP_017429165.1 or WP_017429256.1.
- 2-Methyl-4-amino-5-hydroxymethylpyrimidine diphosphate + H2O → 4-Amino-2-methyl-5-phosphomethylpyrimidine + H+ + Phosphate in the cytosol. 2-Methyl-4-amino-5-hydroxymethylpyrimidine diphosphatase, encoded by WP_017429884.1 or WP_017430218.1.
- L-Aspartate + H+ → Beta-Alanine + CO2 in the cytosol. Aspartate 1-decarboxylase (EC 4.1.1.15), encoded by WP_017431308.1.
- Beta-Alanine + ATP + (R)-Pantoate → AMP + H+ + (R)-Pantothenate + Diphosphate in the cytosol. Pantothenate synthase (EC 6.3.2.1), encoded by WP_017431307.1.
- ATP + (R)-Pantothenate → D-4'-Phosphopantothenate + ADP + H+ in the cytosol. Pantothenate kinase (EC 2.7.1.33), encoded by WP_017429459.1.
- D-4'-Phosphopantothenate + CTP + L-Cysteine → N-((R)-4-Phosphopantothenoyl)-L-cysteine + CMP + H+ + Diphosphate in the cytosol. Phosphopantothenate-cysteine ligase (EC 6.3.2.5), encoded by WP_017431133.1.
- N-((R)-4-Phosphopantothenoyl)-L-cysteine + H+ → CO2 + Pantetheine 4'-phosphate in the cytosol. Phosphopantothenoylcysteine decarboxylase (EC 4.1.1.36), encoded by WP_017431133.1.
- ATP + H+ + Pantetheine 4'-phosphate → Dephospho-CoA + Diphosphate in the cytosol. Pantetheine-phosphate adenylyltransferase (EC 2.7.7.3), encoded by WP_017429582.1.
- ATP + Dephospho-CoA → ADP + Coenzyme A + H+ in the cytosol. Dephospho-CoA kinase (EC 2.7.1.24), encoded by WP_017430280.1.
- L-Aspartate + Ubiquinone-8 → H+ + Iminoaspartate + Ubiquinol-8 in the cytosol. L-aspartate oxidase, encoded by WP_017430012.1.
- L-Aspartate + Fumarate → H+ + Iminoaspartate + Succinate in the cytosol. L-aspartate oxidase (EC 1.5.99), encoded by WP_017430012.1.
- L-Aspartate + O2 → H+ + Hydrogen peroxide + Iminoaspartate in the cytosol. L-aspartate oxidase (EC 1.4.3.16), encoded by WP_017430012.1.
- L-Cysteine + Dethiobiotin → L-Alanine + Biotin + 2 H+ in the cytosol. Biotin synthase (ala-L producing), encoded by WP_017431052.1.
- Dethiobiotin + 2 Sulfur ⇌ Biotin + Hydrogen sulfide in the cytosol. Biotin synthase (EC 2.8.1.6), no gene assigned.
- S-Adenosyl-L-methionine + Dethiobiotin + Sulfur → Biotin + 5'-Deoxyadenosine + H+ + L-Methionine in the cytosol. Biotin synthase (EC 2.8.1.6), encoded by WP_017431052.1.
- ATP + Cobinamide + H+ ⇌ Adenosyl cobinamide + Inorganic triphosphate in the cytosol. Cobinamide adenyltransferase (EC 2.5.1.17), encoded by WP_017430677.1.
- ATP + Cob(I)alamin + H+ ⇌ Adenosylcobalamin + Inorganic triphosphate in the cytosol. Cob(I)alamin adenosyltransferase (EC 2.5.1.17), encoded by WP_017430677.1.
- ATP + Cobinamide + H2O → Adenosyl cobinamide + Phosphate + Diphosphate in the cytosol. Cobinamide adenyltransferase, encoded by WP_017430677.1.
- ATP + Cob(I)alamin + H2O → Adenosylcobalamin + Phosphate + Diphosphate in the cytosol. Cob(I)alamin adenosyltransferase (EC 2.5.1.17), encoded by WP_017430677.1.
- Chorismate → 4-Hydroxybenzoate + Pyruvate in the cytosol. Chorismate pyruvate lyase (EC 4.1.3.40), encoded by WP_083871877.1.
- GTP + H2O → Cyclic pyranopterin monophosphate + Diphosphate in the cytosol. Cyclic pyranopterin monophosphate synthase (EC 4.1.99.18), no gene assigned.
- D-Ribulose 5-phosphate → 3,4-dihydroxy-2-butanone 4-phosphate + Formate + H+ in the cytosol. 3,4-Dihydroxy-2-butanone-4-phosphate synthase (EC 4.1.99.12), encoded by WP_017430729.1.
- 4-(1-D-Ribitylamino)-5-aminouracil + 3,4-dihydroxy-2-butanone 4-phosphate → 6,7-Dimethyl-8-(1-D-ribityl)lumazine + 2 H2O + Phosphate in the cytosol. Riboflavin synthase (EC 2.5.1.78), encoded by WP_017430480.1 or WP_017430728.1.
- 2 6,7-Dimethyl-8-(1-D-ribityl)lumazine → 4-(1-D-Ribitylamino)-5-aminouracil + Riboflavin in the cytosol. Riboflavin synthase (EC 2.5.1.9), no gene assigned.
- H+ + Nicotinamide adenine dinucleotide phosphate - reduced + Riboflavin → Nicotinamide adenine dinucleotide phosphate + Reduced riboflavin in the cytosol. Flavin reductase (EC 1.5.1.41), encoded by WP_017431099.1 or (WP_017429226.1 and WP_017431186.1).
- H+ + Nicotinamide adenine dinucleotide - reduced + Riboflavin → Nicotinamide adenine dinucleotide + Reduced riboflavin in the cytosol. Flavin reductase (NAD) (EC 1.5.1.41), encoded by WP_017431099.1.
- ATP + Riboflavin → ADP + FMN + H+ in the cytosol. Riboflavin kinase (EC 2.7.1.26), encoded by WP_026106290.1.
- ATP + FMN + H+ → Flavin adenine dinucleotide oxidized + Diphosphate in the cytosol. FMN adenylyltransferase (EC 2.7.7.2), encoded by WP_026106290.1.
- FMN + H+ + Nicotinamide adenine dinucleotide - reduced → Reduced FMN + Nicotinamide adenine dinucleotide in the cytosol. FMN reductase (EC 1.5.1.42), encoded by WP_017429014.1 or WP_017430056.1 or WP_017431099.1.
- FMN + H+ + Nicotinamide adenine dinucleotide phosphate - reduced → Reduced FMN + Nicotinamide adenine dinucleotide phosphate in the cytosol. FMN reductase (EC 1.5.1.39), encoded by WP_017430056.1 or WP_017431099.1 or (WP_017429226.1 and WP_017431186.1).
- H+ + O-Succinylbenzoyl-CoA → 1,4-dihydroxy-2-napthoyl-CoA + H2O in the cytosol. 1,4-dihydroxy-2-napthoyl-CoA synthase, no gene assigned.
- 1,4-dihydroxy-2-napthoyl-CoA + H2O → Coenzyme A + 1,4-Dihydroxy-2-naphthoate + H+ in the cytosol. 1,4-dihydroxy-2-napthoyl-CoA thioesterase, encoded by WP_017430341.1.
- D-Erythrose 4-phosphate + H2O + Nicotinamide adenine dinucleotide ⇌ 4-Phospho-D-erythronate + 2 H+ + Nicotinamide adenine dinucleotide - reduced in the cytosol. Erythrose 4-phosphate dehydrogenase (EC 1.2.1.72), encoded by WP_017431400.1.
- 4-Phospho-D-erythronate + Nicotinamide adenine dinucleotide ⇌ H+ + Nicotinamide adenine dinucleotide - reduced + 2-Oxo-3-hydroxy-4-phosphobutanoate in the cytosol. Erythronate 4-phosphate (4per) dehydrogenase (EC 1.1.1.290), encoded by WP_017429903.1.
- Flavin adenine dinucleotide oxidized + H+ + Nicotinamide adenine dinucleotide - reduced → Flavin adenine dinucleotide reduced + Nicotinamide adenine dinucleotide in the cytosol. FAD reductase (EC 1.5.1.45), encoded by WP_017429503.1 or WP_017431099.1.
- Flavin adenine dinucleotide oxidized + H+ + Nicotinamide adenine dinucleotide phosphate - reduced → Flavin adenine dinucleotide reduced + Nicotinamide adenine dinucleotide phosphate in the cytosol. FAD reductase (EC 1.5.1.45), encoded by WP_017429226.1 and WP_017431186.1.
- Flavin adenine dinucleotide reduced + 2 Fe3+ → Flavin adenine dinucleotide oxidized + 2 Fe2+ + 2 H+ in the cytosol. Fe(III) reduction, encoded by WP_017431099.1.
- ATP + Flavin adenine dinucleotide reduced + 2 Fe2+ + H2O + SufBCD with bound [2Fe-2S] cluster + 2 SufSE with bound sulfur → ADP + Flavin adenine dinucleotide oxidized + 7 H+ + Phosphate + SufBCD with two bound [2Fe-2S] clusters + 2 SufSE sulfur acceptor complex in the cytosol. SUF [2Fe-2S] Synthesis II, no gene assigned.
- Flavin adenine dinucleotide reduced + 2 H+ + SufBCD with two bound [2Fe-2S] clusters → Flavin adenine dinucleotide oxidized + SufBCD with bound [4Fe-4S] cluster in the cytosol. SUF [4Fe-4S] Reduction, encoded by WP_017430091.1 and WP_017430092.1 and WP_017430093.1.
- 4 H+ + SufBCD with bound [4Fe-4S] cluster → [4Fe-4S] iron-sulfur cluster + SufBCD scaffold complex in the cytosol. SUF [4Fe-4S] Transfer, encoded by WP_017430091.1 and WP_017430092.1 and WP_017430093.1 and WP_017431019.1.
- [4Fe-4S] iron-sulfur cluster + 2 S-Adenosyl-L-methionine + H+ + Nicotinamide adenine dinucleotide + Octanoate (protein bound) → [2Fe-2S] iron-sulfur cluster + 2 5'-Deoxyadenosine + 2 Fe2+ + Lipoate (protein bound) + 2 L-Methionine + Nicotinamide adenine dinucleotide - reduced in the cytosol. Lipoate synthase, encoded by WP_017430158.1.
- [2Fe-2S] iron-sulfur cluster + S-Adenosyl-L-methionine + Dethiobiotin → [2Fe-1S] desulfurated iron-sulfur cluster + Biotin + 5'-Deoxyadenosine + H+ + L-Methionine in the cytosol. Biotin synthase, encoded by WP_017431052.1.
- [2Fe-1S] desulfurated iron-sulfur cluster + ATP + H2O + SufBCD scaffold complex + SufSE with bound sulfur → ADP + 5 H+ + Phosphate + SufBCD with bound [2Fe-2S] cluster + SufSE sulfur acceptor complex in the cytosol. SUF [2Fe-2S] regeneration, encoded by WP_017430091.1 and WP_017430092.1 and WP_017430093.1 and WP_017430094.1 and WP_017430369.1.
- 4 H+ + SufBCD with bound [2Fe-2S] cluster → [2Fe-2S] iron-sulfur cluster + SufBCD scaffold complex in the cytosol. SUF [2Fe-2S] Transfer, encoded by WP_017430091.1 and WP_017430092.1 and WP_017430093.1 and WP_017431019.1.
- L-Cysteine + SufSE sulfur acceptor complex → L-Alanine + SufSE with bound sulfur in the cytosol. SUF Cysteine desulfuration, encoded by WP_017430094.1 and WP_017430369.1.
- GTP + H2O → 2-Amino-4-hydroxy-6-(erythro-1,2,3-trihydroxypropyl)dihydropteridine triphosphate + Formate + H+ in the cytosol. GTP cyclohydrolase I (EC 3.5.4.16), encoded by WP_083871906.1.
- 2-Amino-4-hydroxy-6-(erythro-1,2,3-trihydroxypropyl)dihydropteridine triphosphate + H2O → Dihydroneopterin monophosphate + H+ + Diphosphate in the cytosol. Dihydroneopterin triphosphate pyrophosphatase (EC 3.6.1.67), encoded by WP_017429671.1 or WP_017430449.1 or WP_017430863.1 or WP_026106205.1.
- Dihydroneopterin monophosphate + H2O → Dihydroneopterin + Phosphate in the cytosol. Dihydroneopterin monophosphate dephosphorylase (EC 3.6.1.-), encoded by WP_017429671.1 or WP_017430449.1 or WP_017430863.1 or WP_017430954.1.
- GTP + 3 H2O → 2,5-Diamino-6-(ribosylamino)-4-(3H)-pyrimidinone 5'-phosphate + Formate + 2 H+ + Diphosphate in the cytosol. GTP cyclohydrolase II (25drapp) (EC 3.5.4.25), encoded by WP_017429286.1.
- 2,5-Diamino-6-(ribosylamino)-4-(3H)-pyrimidinone 5'-phosphate + H+ + H2O → 5-Amino-6-(5'-phosphoribosylamino)uracil + Ammonium in the cytosol. Diaminohydroxyphosphoribosylaminopryrimidine deaminase (25drapp) (EC 3.5.4.26), no gene assigned.
- 5-Amino-6-(5'-phosphoribosylamino)uracil + H+ + Nicotinamide adenine dinucleotide phosphate - reduced → 5-Amino-6-(5'-phosphoribitylamino)uracil + Nicotinamide adenine dinucleotide phosphate in the cytosol. 5-amino-6-(5-phosphoribosylamino)uracil reductase (EC 1.1.1.193), encoded by WP_017430730.1.
- 5-Amino-6-(5'-phosphoribitylamino)uracil + H2O → 4-(1-D-Ribitylamino)-5-aminouracil + Phosphate in the cytosol. Pyrimidine phosphatase (EC 3.1.3.-), encoded by WP_017431064.1.
- ATP + GTP → AMP + Guanosine 3'-diphosphate 5'-triphosphate + H+ in the cytosol. GTP diphosphokinase (EC 2.7.6.5), encoded by WP_017430540.1.
- Guanosine 3'-diphosphate 5'-triphosphate + H2O → H+ + Phosphate + Guanosine 3',5'-bis(diphosphate) in the cytosol. Guanosine-5'-triphosphate,3'-diphosphate diphosphatase (EC 3.6.1.40), encoded by WP_017431102.1.
- H2O + Guanosine 3',5'-bis(diphosphate) → GDP + Diphosphate in the cytosol. Guanosine-3',5'-bis(diphosphate) 3'-diphosphatase (EC 3.1.7.2), encoded by WP_017429199.1.
- 4-Methyl-5-(2-hydroxyethyl)-thiazole + ATP → 4-Methyl-5-(2-phosphoethyl)-thiazole + ADP + H+ in the cytosol. Hydroxyethylthiazole kinase (EC 2.7.1.50), encoded by WP_017429503.1.
- 4-Amino-5-hydroxymethyl-2-methylpyrimidine + ATP → 4-Amino-2-methyl-5-phosphomethylpyrimidine + ADP + H+ in the cytosol. Hydroxymethylpyrimidine kinase (ATP) (EC 2.7.1.49), encoded by WP_017429165.1 or WP_017429218.1 or WP_017429256.1.
- ATP + Lipoate → Lipoyl-AMP + Diphosphate in the cytosol. Lipoate-ATP adenylate transferase (EC 2.7.7.63), encoded by WP_017429627.1.
- Lipoyl-AMP → AMP + Lipoate (protein bound) in the cytosol. Lipoyl-adenylate protein ligase, encoded by WP_017429627.1.
- H+ + Octanoyl-ACP (n-C8:0ACP) → Acyl carrier protein + Octanoate (protein bound) in the cytosol. Lipoyl(octanoyl) transferase, encoded by WP_017430157.1.
- 3-Methyl-2-oxobutanoate + H2O + 5,10-Methylenetetrahydrofolate → 2-Dehydropantoate + 5,6,7,8-Tetrahydrofolate in the cytosol. 3-methyl-2-oxobutanoate hydroxymethyltransferase (EC 2.1.2.11), encoded by WP_017431306.1.
- 2-Dehydropantoate + H+ + Nicotinamide adenine dinucleotide phosphate - reduced → Nicotinamide adenine dinucleotide phosphate + (R)-Pantoate in the cytosol. 2-dehydropantoate 2-reductase (EC 1.1.1.169), encoded by WP_017430536.1.
- H2O + Nicotinamide adenine dinucleotide → AMP + 2 H+ + NMN in the cytosol. NAD diphosphatase (EC 3.6.1.9), encoded by WP_017429782.1 or WP_017430401.1.
- ATP + H+ + NMN → Nicotinamide adenine dinucleotide + Diphosphate in the cytosol. Nicotinamide-nucleotide adenylyltransferase (EC 2.7.7.18), encoded by WP_017430333.1.
- ATP + Nicotinamide adenine dinucleotide → ADP + H+ + Nicotinamide adenine dinucleotide phosphate in the cytosol. NAD kinase (EC 2.7.1.23), encoded by WP_017430109.1.
- ATP + Deamino-NAD+ + Ammonium → AMP + H+ + Nicotinamide adenine dinucleotide + Diphosphate in the cytosol. NAD synthase (nh3) (EC 6.3.1.5), encoded by WP_017431345.1.
- H2O + NMN → Phosphate + N Ribosylnicotinamide C11H15N2O5 in the extracellular space. Nmn hydrolysis (EC 3.1.3.5), encoded by WP_017429226.1.
- H2O + Nicotinamide → Nicotinate + Ammonium in the cytosol. Nicotinamidase (EC 3.5.1.19), encoded by WP_017430523.1 or WP_017431200.1.
- ATP + H2O + Nicotinate + 5-Phospho-alpha-D-ribose 1-diphosphate → ADP + Nicotinate D-ribonucleotide + Phosphate + Diphosphate in the cytosol. Nicotinic acid mononucleotide pyrophosphorylase (EC 6.3.4.21), encoded by WP_017429524.1.
- ATP + H+ + Octanoate (n-C8:0) → AMP + Octanoate (protein bound) + Diphosphate in the cytosol. Octanoate non-lipoylated apo domain ligase, encoded by WP_017429627.1.
- ATP + Pyridoxal → ADP + H+ + Pyridoxal 5'-phosphate in the cytosol. Pyridoxal kinase (EC 2.7.1.35), no gene assigned.
- ATP + N Ribosylnicotinamide C11H15N2O5 → ADP + H+ + NMN in the cytosol. Ribosylnicotinamide kinase (EC 2.7.1.22), no gene assigned.
- S-Adenosyl-L-methionine + Nicotinamide adenine dinucleotide phosphate - reduced + L-Tyrosine → P-Cresol + 5'-Deoxyadenosine + Dehydroglycine + H+ + L-Methionine + Nicotinamide adenine dinucleotide phosphate in the cytosol. Tyrosine lyase (EC 4.1.99.19), encoded by WP_017429269.1.